2-deoxy-D-ribose 1-phosphate degradation in Fregetta grallaria

Class: Carbohydrate degradation. Proteins placed by automatic annotation (unreviewed entries).

Sub-pathway: D-glyceraldehyde 3-phosphate and acetaldehyde from 2-deoxy-alpha-D-ribose 1-phosphate
Step 2 of 2: deoxyribose-phosphate aldolase (EC 4.1.2.4). Genes: Dera (FREGRA_R11365, A0A7L3YY42)
  2-deoxy-D-ribose 5-phosphate = D-glyceraldehyde 3-phosphate + acetaldehyde [RHEA:12821]
